Tetrahydrofolate biosynthesis in Clostridium fallax

Class: Cofactor biosynthesis. Proteins placed by automatic annotation (unreviewed entries).

Sub-pathway: 5,6,7,8-tetrahydrofolate from 7,8-dihydrofolate
Step 1 of 1: dihydrofolate reductase (EC 1.5.1.3). Genes: SAMN05443638_11056 (A0A1M4W4C1)
  (6S)-5,6,7,8-tetrahydrofolate + NADP(+) = 7,8-dihydrofolate + NADPH + H(+) [RHEA:15009]
